# Multi-process regulation > SnRK1-kinase regulatory system > SnRK1 protein kinase complex > regulatory subunit betagamma

Organism: Arabidopsis thaliana
Source: MapMan bin assignment (PLAZA 5.0)

Genes assigned to this bin (1):
- SNF4 (sucrose nonfermenting-like protein)

Identifier: 27.3.1.4
Parent bin: Multi-process regulation > SnRK1-kinase regulatory system > SnRK1 protein kinase complex
